Organism: Ideonella dechloratans. Proteins placed by automatic annotation (unreviewed entries).

Sub-pathway: CO(2) and NH(3) from urea (urease route)
Step 1 of 1: urease (EC 3.5.1.5). Genes: ureA (F7Q92_07215, A0A643FE69), ureC (F7Q92_07205, A0A643FEJ9), ureB (F7Q92_07210, A0A643FF84)
  urea + 2 H2O + H(+) = hydrogencarbonate + 2 NH4(+) [RHEA:20557]

Pathway: urea degradation (nitrogen metabolism) in Ideonella dechloratans.
